A KEGG organism pathway
Organism: Streptomyces alboniger (Prokaryotes > Bacteria > Actinomycetota > Streptomyces)
The steps and any description are KEGG's general ones. This genome's genes are matched to them by orthology.

Reaction sequence 1:
Step 1: Phosphatidate => CDP-diacylglycerol. CTP + Phosphatidate <=> Diphosphate + CDP-diacylglycerol (R01799, EC 2.7.7.41). Catalysed by phosphatidate cytidylyltransferase: CP975_25935, CP975_34145.
Step 2: CDP-diacylglycerol => Phosphatidylserine. CDP-diacylglycerol + L-Serine <=> CMP + Phosphatidylserine (R01800, EC 2.7.8.8). Catalysed by CDP-diacylglycerol---serine O-phosphatidyltransferase: pssA (CP975_29915).
Step 3: Phosphatidylserine => Phosphatidylethanolamine. Phosphatidylserine <=> Phosphatidylethanolamine + CO2 (R02055, EC 4.1.1.65). Catalysed by phosphatidylserine decarboxylase: CP975_29920.

Further reactions:
  1,2-Diacyl-sn-glycerol => Phosphatidate. ATP + 1,2-Diacyl-sn-glycerol <=> ADP + Phosphatidate (R02240, EC 2.7.1.107). Catalysed by diacylglycerol kinase (ATP): CP975_06325.
  Phosphatidylcholine => Choline phosphate + 1,2-Diacyl-sn-glycerol. Phosphatidylcholine + H2O <=> 1,2-Diacyl-sn-glycerol + Choline phosphate (R01312, EC 3.1.4.3). Catalysed by phospholipase C: CP975_25250, CP975_30800.
  sn-Glycero-3-phosphocholine => sn-Glycerol 3-phosphate + Choline. sn-Glycero-3-phosphocholine + H2O <=> Choline + sn-Glycerol 3-phosphate (R01030, EC 3.1.4.46). Catalysed by glycerophosphoryl diester phosphodiesterase: CP975_04310, CP975_05205, CP975_05965, CP975_08380, CP975_10085, CP975_17235, CP975_18155, CP975_26135.
  sn-Glycerol 3-phosphate <=> Glycerone phosphate. sn-Glycerol 3-phosphate + NAD+ <=> Glycerone phosphate + NADH + H+ (R00842, EC 1.1.1.94). Catalysed by glycerol-3-phosphate dehydrogenase (NAD(P)+): CP975_25650.
  1-Acyl-sn-glycerol 3-phosphate => Phosphatidate. Phosphatidate + CoA <=> 1-Acyl-sn-glycerol 3-phosphate + Acyl-CoA (R02241, EC 2.3.1.51). Catalysed by 1-acyl-sn-glycerol-3-phosphate acyltransferase: CP975_05970, CP975_07290, CP975_09330.
  Glycerone phosphate => sn-Glycerol 1-phosphate. sn-Glycerol 1-phosphate + NAD+ <=> Glycerone phosphate + NADH + H+ (R05679, EC 1.1.1.261). Catalysed by glycerol-1-phosphate dehydrogenase [NAD(P)+]: CP975_31210.
  Glycerone phosphate => sn-Glycerol 1-phosphate. sn-Glycerol 1-phosphate + NADP+ <=> Glycerone phosphate + NADPH + H+ (R05680, EC 1.1.1.261). Catalysed by glycerol-1-phosphate dehydrogenase [NAD(P)+]: CP975_31210.
  sn-Glycerol 3-phosphate <=> Glycerone phosphate. sn-Glycerol 3-phosphate + NADP+ <=> Glycerone phosphate + NADPH + H+ (R00844, EC 1.1.1.94). Catalysed by glycerol-3-phosphate dehydrogenase (NAD(P)+): CP975_25650.
  sn-Glycerol 3-phosphate <=> Glycerone phosphate. sn-Glycerol 3-phosphate + FAD <=> Glycerone phosphate + FADH2 (R00848, EC 1.1.5.3). Catalysed by glycerol-3-phosphate dehydrogenase: CP975_06490, CP975_21315, CP975_31480.
  Phosphatidylethanolamine => Ethanolamine phosphate + 1,2-Diacyl-sn-glycerol. Phosphatidylethanolamine + H2O <=> 1,2-Diacyl-sn-glycerol + Ethanolamine phosphate (R02052, EC 3.1.4.3). Catalysed by phospholipase C: CP975_25250, CP975_30800.
  sn-Glycero-3-phosphoethanolamine => Ethanolamine + sn-Glycerol 3-phosphate. sn-Glycero-3-phosphoethanolamine + H2O <=> Ethanolamine + sn-Glycerol 3-phosphate (R01470, EC 3.1.4.46). Catalysed by glycerophosphoryl diester phosphodiesterase: CP975_04310, CP975_05205, CP975_05965, CP975_08380, CP975_10085, CP975_17235, CP975_18155, CP975_26135.
  CDP-diacylglycerol => Phosphatidylglycerophosphate. CDP-diacylglycerol + sn-Glycerol 3-phosphate <=> CMP + Phosphatidylglycerophosphate (R01801, EC 2.7.8.5). Catalysed by CDP-diacylglycerol---glycerol-3-phosphate 3-phosphatidyltransferase: pgsA (CP975_26540).
  Phosphatidylglycerol => 1,2-Diacyl-sn-glycerol + 1,2-Diacyl-sn-glycerol. Phosphatidylglycerol + H2O <=> 1,2-Diacyl-sn-glycerol + sn-Glycerol 3-phosphate (R02027, EC 3.1.4.3). Catalysed by phospholipase C: CP975_25250, CP975_30800.
  CDP-diacylglycerol + Phosphatidylglycerol => Cardiolipin. Phosphatidylglycerol + CDP-diacylglycerol <=> Cardiolipin + CMP (R02030, EC 2.7.8.41). Catalysed by cardiolipin synthase (CMP-forming): CP975_04980.
  Phosphatidylglycerol => Cardiolipin. 2 Phosphatidylglycerol <=> Cardiolipin + Glycerol (R07390, EC 2.7.8.-). Catalysed by cardiolipin synthase A/B: CP975_29455.

Other genes on the map:
  CP975_09720: haloacid dehalogenase-like hydrolase [K21830; EC 3.1.3.75]

Compounds on the reference map, across all species:
Acyl-CoA; L-Serine; Acetaldehyde; sn-Glycerol 3-phosphate; Glycerone phosphate; Choline; Phosphatidylcholine; Ethanolamine; CDP-diacylglycerol; CDP-choline; Phosphatidylglycerol; Ethanolamine phosphate; Phosphatidylethanolamine; Phosphatidate; CDP-glycerol; CDP-ethanolamine; Choline phosphate; sn-Glycerol 1-phosphate; 1,2-Diacyl-sn-glycerol; sn-Glycero-3-phosphocholine; 1-Acyl-sn-glycerol 3-phosphate; 1-Phosphatidyl-D-myo-inositol; N-Methylethanolamine phosphate; sn-Glycero-3-phosphoethanolamine; Phosphatidyl-N-methylethanolamine; Acetylcholine; Phosphatidylserine; Acylglycerone phosphate; 1-Acylglycerophosphoinositol; L-Serine-phosphoethanolamine; Phosphatidylglycerophosphate; 2-Acyl-sn-glycerol 3-phosphate; 1-Acyl-sn-glycero-3-phosphocholine; 2-Acyl-sn-glycero-3-phosphocholine; Phosphatidyl-N-dimethylethanolamine; 1-Acyl-sn-glycero-3-phosphoethanolamine; 3-(O-Geranylgeranyl)-sn-glycerol 1-phosphate; 2,3-Bis-(O-geranylgeranyl)-sn-glycerol 1-phosphate; 2-Acyl-sn-glycero-3-phosphoethanolamine; 2-Acyl-sn-glycero-3-phosphoserine; Aminoacyl-phosphatidylglycerol; Cardiolipin; Triethanolamine; Diethanolamine; Phosphodimethylethanolamine; CDP-2,3-bis-(O-geranylgeranyl)-sn-glycerol; 1-Acyl-sn-glycero-3-phosphoserine; 1-Acyl-sn-glycero-3-phosphoglycerol; Monolysocardiolipin; Diacylglycerylhomoserine; Diacylglyceryl-N,N,N-trimethylhomoserine; 2,3-Bis-(O-geranylgeranyl)-sn-glycero-1-phospho-L-serine; 2,3-Bis-(O-phytanyl)-sn-glycerol 1-phosphate; Heptaprenylglyceryl phosphate; Heptaprenylglycerol; Diacetylheptaprenylglycerol

The pathway described above: Glycerophospholipid metabolism - Streptomyces alboniger
KEGG pathway salw00564
Class: Metabolism > Lipid metabolism

Modules complete in this genome:
  Phosphatidylethanolamine (PE) biosynthesis, PA => PS => PE (M00093)

Related pathways:
  Glycolysis / Gluconeogenesis; Glycine, serine and threonine metabolism; Glycerolipid metabolism; Inositol phosphate metabolism; Pyruvate metabolism
